MapMan bin: Chromatin organisation > post-translational histone modification > histone lysine methylation > class-I histone methyltransferase activities > PRC2 histone methylation complex > VRN/FIS/EMF core subcomplexes > component EMF2/VRN2/FIS2
Species: Gossypium hirsutum
Database: MapMan bin assignment (PLAZA 5.0)
Identifier: 12.3.3.2.1.1.3
Parent bin: Chromatin organisation > post-translational histone modification > histone lysine methylation > class-I histone methyltransferase activities > PRC2 histone methylation complex > VRN/FIS/EMF core subcomplexes

Genes assigned to this bin (6):
Gohir.D03G166700 Gohir.D03G105800 Gohir.D07G048300 Gohir.A03G005800 Gohir.A03G060200 Gohir.A07G043900
